MapMan bin: Protein modification > phosphorylation > TKL protein kinase superfamily > protein kinase (LRR-VII)
Species: Solanum lycopersicum
Database: MapMan bin assignment (PLAZA 5.0)
Identifier: 18.4.1.7
Parent bin: Protein modification > phosphorylation > TKL protein kinase superfamily

Genes assigned to this bin (9):
- LOC101245331 (probable LRR receptor-like serine/threonine-protein kinase At4g36180)
- LOC101247216 (probable LRR receptor-like serine/threonine-protein kinase At4g36180)
- LOC101247434 (probable LRR receptor-like serine/threonine-protein kinase IRK)
- LOC101248738 (calmodulin-binding receptor kinase CaMRLK)
- LOC101254001 (probable LRR receptor-like serine/threonine-protein kinase IRK)
- LOC101257791 (probable LRR receptor-like serine/threonine-protein kinase At1g12460)
- LOC101262241 (probable LRR receptor-like serine/threonine-protein kinase IRK)
- LOC101266531 (probable LRR receptor-like serine/threonine-protein kinase At2g24230)
- Solyc02g084370.2
